ABC transporters - Geoglobus acetivorans
KEGG pathway gac02010
Organism: Geoglobus acetivorans (Prokaryotes > Archaea > Methanobacteriota > Geoglobus)
The steps and any description are KEGG's general ones. This genome's genes are matched to them by orthology.
Class: Environmental Information Processing > Membrane transport

## Interactions and regulation (reference wiring, genes placed by orthology)
Key: -> activation, -| inhibition, => induced expression, =| repressed expression, --- binding, -+- dissociation, ..> indirect effect, -/- lost interaction, ... state change.
Orthophosphate is linked to the complex of GACE_0814 [pstB] + GACE_0813 [pstA] + GACE_0812 [pstC] + GACE_0811 [pstS] (relation type not given)
Molybdate/Tungstate is linked to the complex of GACE_1225 [wtpC] + GACE_1224 [wtpB] + GACE_1223 [wtpA] (relation type not given)
Heme is linked to the complex of GACE_1663 [ccmB] + GACE_2027 [ccmC] (relation type not given)
L-Valine/L-Leucine/L-Isoleucine is linked to the complex of GACE_0779 [livF]/GACE_1818 [livF]/GACE_1408 [livF] + GACE_1817 [livG]/GACE_1409 [livG]/GACE_0780 [livG] + GACE_0784 [livM]/GACE_1814 [livM]/GACE_1410 [livM] + GACE_1815 [livH]/GACE_1411 [livH]/GACE_0783 [livH] + GACE_1816 [livK]/GACE_1412 [livK]/GACE_0782 [livK] (relation type not given)
Cobalt ion is linked to the complex of GACE_0626 [cbiQ]/GACE_1802 [cbiQ] + GACE_0625 [cbiM]/GACE_1804 [cbiM] + GACE_0627 [cbiO]/GACE_1801 [cbiO] + GACE_1803 [cbiN] (relation type not given)
Nickel is linked to the complex of GACE_0626 [cbiQ]/GACE_1802 [cbiQ] + GACE_0625 [cbiM]/GACE_1804 [cbiM] + GACE_0627 [cbiO]/GACE_1801 [cbiO] (relation type not given)
Biotin is linked to GACE_0319 [bioY] (relation type not given)
Biotin is linked to the complex of GACE_0320 [ecfA1] + GACE_0319 [bioY] (relation type not given)

## Genes
GACE_1223: Tungstate ABC transporter, periplasmic substrate-binding protein WtpA [K15495]
GACE_1224: Tungstate ABC transporter, permease protein WtpB [K15496]
GACE_1225: Tungstate ABC transporter, ATP-binding protein WtpC [K15497; EC 7.3.2.5, 7.3.2.6]
GACE_0811: Phosphate ABC transporter, periplasmic phosphate-binding protein PstS [K02040]
GACE_0812: Phosphate transport system permease protein PstC [K02037]
GACE_0813: Phosphate transport system permease protein PstA [K02038]
GACE_0814: Phosphate transport ATP-binding protein PstB [K02036; EC 7.3.2.1]
GACE_1816: High-affinity leucine-specific transport system, periplasmic binding protein LivK [K01999]
GACE_1412: Putative branched-chain amino acid transporter substrate-binding protein [K01999]
GACE_0782: Branched-chain amino acid ABC transporter, periplasmic binding protein [K01999]
GACE_1815: High-affinity branched-chain amino acid transport system permease protein LivH [K01997]
GACE_1411: High-affinity branched-chain amino acid transport system permease protein LivH [K01997]
GACE_0783: Branched-chain amino acid ABC transporter, permease protein LivH [K01997]
GACE_0784: Branched-chain amino acid transport system permease protein LivM [K01998]
GACE_1814: Branched-chain amino acid transport system permease protein LivM [K01998]
GACE_1410: Branched-chain amino acid transport system permease protein LivM [K01998]
GACE_1817: Branched-chain amino acid transport ATP-binding protein LivG [K01995]
GACE_1409: Branched-chain amino acid transport ATP-binding protein LivG [K01995]
GACE_0780: Branched-chain amino acid ABC transporter ATP-binding protein LivG [K01995]
GACE_0779: Branched-chain amino acid ABC transporter ATP-binding protein LivF [K01996]
GACE_1818: Branched-chain amino acid transport ATP-binding protein LivF [K01996]
GACE_1408: Branched-chain amino acid transport ATP-binding protein LivF [K01996]
GACE_1803: Additional substrate-specific component CbiN of cobalt ECF transporter [K02009]
GACE_0625: Substrate-specific component NikM of nickel ECF transporter [K02007]
GACE_1804: Substrate-specific component CbiM of cobalt ECF transporter [K02007]
GACE_0626: Transmembrane component NikQ of energizing module of nickel ECF transporter [K02008]
GACE_1802: Transmembrane component CbiQ of energizing module of cobalt ECF transporter [K02008]
GACE_0627: ATPase component NikO of energizing module of nickel ECF transporter [K02006]
GACE_1801: ATPase component CbiO of energizing module of cobalt ECF transporter [K02006]
GACE_0319: Substrate-specific component BioY of biotin ECF transporter [K03523]
GACE_0320: ABC transporter, ATP-binding protein [K16786; EC 7.-.-.-]
GACE_2027: Cytochrome c-type biogenesis protein CcsA/ResC [K02195]
GACE_1663: ABC transporter involved in cytochrome c biogenesis, CcmB subunit [K02194]
